Methylglyoxal degradation in Lutzomyia longipalpis

Class: Secondary metabolite metabolism. Proteins placed by automatic annotation (unreviewed entries).

Sub-pathway: (R)-lactate from methylglyoxal
Step 1 of 2: lactoylglutathione lyase (EC 4.4.1.5). Genes: LLOJ009449 (A0A1B0CWR5)
  (R)-S-lactoylglutathione = methylglyoxal + glutathione [RHEA:19069]
